One subsystem of AGORA2 Prevotella histicola F0411, a genome-scale metabolic model of Prevotella histicola F0411, version 2.01: 5 reactions and 7 genes.
Reactions are grouped by the subsystem they have in other AGORA2 strains.

- D-Glutamate <=> L-glutamate in the cytoplasm. glutamate racemase (EC 5.1.1.3), encoded by HMPREF9138_RS06960.
- ATP + L-glutamate + Ammonium => ADP + L-glutamine + H+ + phosphate in the cytoplasm. Glutamine Synthetase (EC 6.3.1.2), encoded by HMPREF9138_RS08485 or HMPREF9138_RS04155.
- L-glutamine + H2O => L-glutamate + Ammonium in the cytoplasm. glutaminase (EC 1.4.1.13, 1.4.7.1, 3.5.1.2, 3.5.1.38, 4.3.3.6, 6.3.4.2, 6.3.5.2, 6.3.5.4, 6.3.5.5), encoded by HMPREF9138_RS02290.
- L-glutamate + H2O + NADP+ <=> 2-Oxoglutarate + H+ + NADPH + Ammonium in the cytoplasm. glutamate dehydrogenase (NADP) (EC 1.4.1.4), encoded by HMPREF9138_RS01950 or HMPREF9138_RS00450.
- 2 L-glutamate + NADP+ <=> 2-Oxoglutarate + L-glutamine + H+ + NADPH in the cytoplasm. L-Glutamate:NADP+ oxidoreductase (transaminating) (EC 1.4.1.13), encoded by HMPREF9138_RS09100 and unknown gene.

Subsystem: Glutamate metabolism